# Ubiquinone and other terpenoid-quinone biosynthesis - Pseudomonas extremorientalis 1502IPR-01
KEGG pathway pext00130
Organism: Pseudomonas extremorientalis 1502IPR-01
The steps and any description are KEGG's general ones. This genome's genes are matched to them by orthology.
Only part of this genome's gene assignments is listed here.
Class: Metabolism > Metabolism of cofactors and vitamins

Reactions
- 4-Hydroxy-3-polyprenylbenzoate => 2-Polyprenylphenol. 2-Polyprenylphenol + CO2 <=> 4-Hydroxy-3-polyprenylbenzoate (R04985, EC 4.1.1.98). Catalysed by flavin prenyltransferase: ubiX (LUU92_25450).
- Phylloquinone => Phylloquinol. Phylloquinone + NADH + H+ <=> Phylloquinol + NAD+ (R03816, EC 1.6.5.2). Catalysed by NAD(P)H dehydrogenase (quinone): wrbA (LUU92_17090).
- Menaquinone => Menaquinol. Menaquinone + H+ + NADH <=> Menaquinol + NAD+ (R02964, EC 1.6.5.2). Catalysed by NAD(P)H dehydrogenase (quinone): wrbA.
- 4-Hydroxybenzoyl-CoA => 4-Hydroxybenzoate. 4-Hydroxybenzoyl-CoA + H2O <=> 4-Hydroxybenzoate + CoA (R01301, EC 3.1.2.23). Catalysed by 4-hydroxybenzoyl-CoA thioesterase: ybgC (LUU92_22970).
